Cell cycle organisation > cell cycle control > cyclin-dependent regulation > cyclin activities > cyclin (CYCH)
Capsicum annuum, MapMan bin assignment (PLAZA 5.0)

Identifier: 13.1.1.1.5
Parent bin: Cell cycle organisation > cell cycle control > cyclin-dependent regulation > cyclin activities

Genes assigned to this bin (1):
- CAN.G1034.54
